Pyridoxal phosphate biosynthesis in Syntrophobotulus glycolicus DSM 8271

Genome GCF_000190635.1 (Clostridia); 3 of 8 orthologous groups present.

- dxs, Deoxyxylulose-5-phosphate synthase (COG1154; EC 2.2.1.7): SGLY_RS09385 (WP_282432398.1, 637 aa)
- SNZ1, Pyridoxal 5'-phosphate synthase subunit PdxS (COG0214; EC 4.3.3.6): SGLY_RS00035 (WP_013623259.1, 295 aa), SGLY_RS13715 (WP_013625825.1, 294 aa)
- SNZ2, Pyridoxal 5'-phosphate synthase subunit PdxT (glutamine amidotransferase) (COG0311; EC 4.3.3.6): SGLY_RS00040 (WP_013623260.1, 193 aa)
Not found in this genome: PdxB (COG1052), pdxA (COG1995), pdxJ (COG0854), pdxK (COG2240), pdxH (COG0259)
